A KEGG organism pathway
Organism: Akkermansia biwaensis (Prokaryotes > Bacteria > Verrucomicrobiota > Akkermansia)
Genes are placed on KEGG's reference pathway by orthology. The organism may not use every step.

## Reaction sequence 1
(1) alpha-D-Glucose => alpha-D-Glucose 6-phosphate. ATP + alpha-D-Glucose <=> ADP + alpha-D-Glucose 6-phosphate (R01786, EC 2.7.1.2). Catalysed by glucokinase: Abiwalacus_12500, Abiwalacus_18320.
(2) alpha-D-Glucose 6-phosphate <=> D-Glucose 1-phosphate. D-Glucose 1-phosphate <=> alpha-D-Glucose 6-phosphate (R00959, EC 5.4.2.2). Catalysed by phosphoglucomutase: Abiwalacus_17570.
(3) D-Glucose 1-phosphate <=> UDP-glucose. UTP + D-Glucose 1-phosphate <=> Diphosphate + UDP-glucose (R00289, EC 2.7.7.9). Catalysed by UTP--glucose-1-phosphate uridylyltransferase: Abiwalacus_24980.

## Reaction sequence 2
(1) UDP-glucose <=> UDP-alpha-D-galactose (R00291, EC 5.1.3.2). Catalysed by UDP-glucose 4-epimerase: Abiwalacus_14990.
(2) UDP-alpha-D-galactose <=> UDP-alpha-D-galactofuranose (R00505, EC 5.4.99.9). Catalysed by UDP-galactopyranose mutase: rfbD_1 (Abiwalacus_15000).

## Reaction sequence 3 (genes listed for only part of it)
(1) UDP-glucose => UDP-glucuronate. UDP-glucose + H2O + 2 NAD+ <=> UDP-glucuronate + 2 NADH + 2 H+ (R00286, EC 1.1.1.22). Catalysed by UDPglucose 6-dehydrogenase: nsd (Abiwalacus_03440).
(2) UDP-glucuronate => UDP-D-xylose. UDP-glucuronate <=> UDP-D-xylose + CO2 (R01384, EC 4.1.1.35). Catalysed by UDP-glucuronate decarboxylase: Abiwalacus_21180.
(3) UDP-D-xylose <=> UDP-L-arabinose. Reaction R01473. No gene is listed for this step.

## Reaction sequence 4 (genes listed for only part of it)
(1) D-Fructose 6-phosphate <=> D-Mannose 6-phosphate. D-Mannose 6-phosphate <=> D-Fructose 6-phosphate (R00772, EC 5.3.1.8). Catalysed by mannose-6-phosphate isomerase: manA (Abiwalacus_12810).
(2) D-Mannose 6-phosphate <=> D-Mannose 1-phosphate. Reaction R01818. No gene is listed for this step.
(3) D-Mannose 1-phosphate <=> GDP-mannose. GTP + D-Mannose 1-phosphate <=> Diphosphate + GDP-mannose (R00885, EC 2.7.7.13). Catalysed by mannose-1-phosphate guanylyltransferase: Abiwalacus_22730; mannose-1-phosphate guanylyltransferase: manC (Abiwalacus_16030).

## Further reactions
- UDP-N-acetyl-alpha-D-glucosamine => UDP-N-acetyl-3-(1-carboxyvinyl)-D-glucosamine. Phosphoenolpyruvate + UDP-N-acetyl-alpha-D-glucosamine <=> UDP-N-acetyl-3-(1-carboxyvinyl)-D-glucosamine + Orthophosphate (R00660, EC 2.5.1.7). Catalysed by UDP-N-acetylglucosamine 1-carboxyvinyltransferase: murA (Abiwalacus_22660).
- alpha-D-Galactose => alpha-D-Galactose 1-phosphate. ATP + alpha-D-Galactose <=> ADP + alpha-D-Galactose 1-phosphate (R01092, EC 2.7.1.6). Catalysed by galactokinase: galK (Abiwalacus_11370).
- D-Glucosamine 6-phosphate => D-Fructose 6-phosphate. D-Glucosamine 6-phosphate + H2O <=> D-Fructose 6-phosphate + Ammonia (R00765, EC 3.5.99.6). Catalysed by glucosamine-6-phosphate deaminase: Abiwalacus_22960.
- N-Acetyl-D-glucosamine <=> N-Acetyl-D-mannosamine (R01207, EC 5.1.3.8). Catalysed by N-acylglucosamine 2-epimerase: Abiwalacus_24370.
- N-Acetyl-D-glucosamine 6-phosphate => D-Glucosamine 6-phosphate. N-Acetyl-D-glucosamine 6-phosphate + H2O <=> D-Glucosamine 6-phosphate + Acetate (R02059, EC 3.5.1.25). Catalysed by N-acetylglucosamine-6-phosphate deacetylase: Abiwalacus_11140.
- Chitobiose => N-Acetyl-D-glucosamine. Chitobiose + H2O <=> 2 N-Acetyl-D-glucosamine (R00022, EC 3.2.1.52). Catalysed by hexosaminidase: Abiwalacus_07360, Abiwalacus_09140, Abiwalacus_11830, Abiwalacus_12940, Abiwalacus_23310, Abiwalacus_23320, Abiwalacus_25110.
- alpha-D-Glucose 6-phosphate <=> beta-D-Fructose 6-phosphate (R02740, EC 5.3.1.9). Catalysed by glucose-6-phosphate isomerase: pgi (Abiwalacus_23750).
- alpha-D-Glucose 6-phosphate <=> D-Fructose 6-phosphate (R13199, EC 5.3.1.9). Catalysed by glucose-6-phosphate isomerase: pgi.
- D-Glucose 1-phosphate => dTDP-glucose. dTTP + D-Glucose 1-phosphate <=> Diphosphate + dTDP-glucose (R02328, EC 2.7.7.24). Catalysed by glucose-1-phosphate thymidylyltransferase: Abiwalacus_16970.
- UDP-L-arabinose <=> UDP-L-arabinofuranose (R09009, EC 5.4.99.9). Catalysed by UDP-galactopyranose mutase: rfbD_1.
- D-Fructose => D-Fructose 6-phosphate. ATP + D-Fructose <=> ADP + D-Fructose 6-phosphate (R00760, EC 2.7.1.4). Catalysed by fructokinase: scrK (Abiwalacus_18610).

Name of this pathway: Amino sugar and nucleotide sugar metabolism - Akkermansia biwaensis
KEGG pathway abiw00520
Class: Metabolism > Glycan biosynthesis and metabolism

## Modules complete in this genome
- UDP-Glc biosynthesis, Glc => UDP-Glc (M00549)
- UDP-Galf biosynthesis, UDP-Glc => UDP-Galf (M01004)
